Organism: Micromonas commoda
Source: MapMan bin assignment (PLAZA 5.0)

Phosphotidyl-base N-methyltransferase (1):
MCO14G310

Aminoalcohol phosphotransferase (1):
MCO11G348

Acyl-CoA:lysophosphatidylcholine acyltransferase (1):
MCO09G760

MapMan bin: Lipid metabolism > glycerolipid biosynthesis > phosphatidylcholine
Identifier: 5.2.5
Parent bin: Lipid metabolism > glycerolipid biosynthesis
Child terms with annotated genes: Lipid metabolism > glycerolipid biosynthesis > phosphatidylcholine > phosphotidyl-base N-methyltransferase (1); Lipid metabolism > glycerolipid biosynthesis > phosphatidylcholine > aminoalcohol phosphotransferase (1); Lipid metabolism > glycerolipid biosynthesis > phosphatidylcholine > acyl-CoA:lysophosphatidylcholine acyltransferase (1)
